Pathway: Mitophagy - animal - Mustela putorius furo (domestic ferret)
KEGG pathway mpuf04137
Organism: Mustela putorius furo (domestic ferret) (Eukaryotes > Animals > Mammals > Carnivora)
Derived from the reference map by orthology, which does not show that the pathway is active here.
Class: Cellular Processes > Transport and catabolism

Mitochondria act as the energy powerhouse of the cell, and are essential for eukaryotic cells to grow and function normally. However, deleterious byproducts of oxidative phosphorylation process called reactive oxidative species (ROS) lead to mitochondrial dysfunction. If the damage is too excessive to be repaired, such mitochondria are selectively recognized and targeted for degradation by a specific mode of autophagy, termed mitophagy. The loss of the mitochondrial membrane potential can induce mitophagy, involving the kinase PINK1 and the E3 ligase Parkin. PINK1 serves as the sensor for the mitochondrial depolarization and recruits Parkin, followed by ubiquitin-dependent recruitment of mitophagy receptors. There are also several PINK1/Parkin-independent mitophagy pathways, in which a group of LIR-containing receptors are required in response to different stimuli. Mitophagy contributes to the maintenance of a healthy mitochondrial network and the prevention of programmed cell death.

Interactions and regulation (reference wiring, genes placed by orthology)
Key: -> activation, -| inhibition, => induced expression, =| repressed expression, --- binding, -+- dissociation, ..> indirect effect, -/- lost interaction, ... state change.
AMFR -> the complex of UBA52 group (UBA52, RPS27A, UBC, 101686900 [RP-L40e], 101673526 [UBB_C], 101680590 [UBB_C]) + MFN1 group (MFN1, MFN2, RHOT1, RHOT2, FKBP8, TOMM70) (ubiquitination)
SMURF2/SMURF1 -> the complex of UBA52 group + MFN1 group (ubiquitination)
TRAF2 -> the complex of UBA52 group + MFN1 group (ubiquitination)
MARCHF5 -> the complex of UBA52 group + MFN1 group (ubiquitination)
AMBRA1 -> PINK1; HUWE1
PINK1 -> BCL2L1 (phosphorylation)
BCL2L1 -| PGAM5
PGAM5 -| FUNDC1 (dephosphorylation)
FUNDC1 --- GABARAP group (GABARAP, GABARAPL2, GABARAPL1, MAP1LC3B, MAP1LC3A)
HUWE1 -> the complex of UBA52 group + MFN1 group (ubiquitination)
the complex of PINK1 + TOMM40L/TOMM40 + TOMM70 + TOMM20/TOMM20L -> SIAH1/101685217 [SIAH1]; ARIH1; BECN1/BECN2
the complex of PINK1 + TOMM40L/TOMM40 + TOMM70 + TOMM20/TOMM20L -> PRKN (phosphorylation)
ARIH1 -> the complex of UBA52 group + MFN1 group (ubiquitination)
SIAH1/101685217 [SIAH1] -> the complex of UBA52 group + MFN1 group (ubiquitination)
PRKN -> the complex of UBA52 group + MFN1 group (ubiquitination)
PRKN -| MFN2
MFN2 --- OPA1
MUL1 -> the complex of UBA52 group + MFN1 group (ubiquitination)
TBK1 -> SQSTM1; CALCOCO2; OPTN (phosphorylation)
CALCOCO2 --- GABARAP group
SQSTM1 --- GABARAP group
OPTN --- GABARAP group
USP8 -> PRKN
USP15 -| MFN1 group
MFN1 group --- TAX1BP1; SQSTM1; CALCOCO2; OPTN; NBR1
TAX1BP1 --- GABARAP group
NBR1 --- GABARAP group
USP30 -| MFN1 group
CSNK2A2/CSNK2A1/CSNK2B -| FUNDC1 (phosphorylation)
SRC -| FUNDC1 (phosphorylation)
ULK1 -> FUNDC1; BNIP3; BNIP3L (phosphorylation)
BNIP3L --- GABARAP group
BNIP3 --- GABARAP group
EIF2AK3 phosphorylates EIF2S1
EIF2S1 -> ATF4/101694124 [ATF4]
ATF4/101694124 [ATF4] => PRKN
HRAS group (HRAS, KRAS, NRAS, MRAS, RRAS, RRAS2) -> HIF1A (indirect effect)
HIF1A => BNIP3; BNIP3L
MAPK8/MAPK9/MAPK10 -> JUN (phosphorylation)
E2F1 => BNIP3
RELA =| BNIP3
BCL2L13 --- GABARAP group
FKBP8 --- GABARAP group
MUL1 --- GABARAP group
SAMM50 --- GABARAP group
PHB2 --- GABARAP group
NLRX1 --- GABARAP group
MTX2/MTX1/MTX3 --- GABARAP group
FOXO3 -> CITED2
CITED2 =| BNIP3L
SP1 => BNIP3L
TP53 => BNIP3L
RABGEF1 -> RAB5A/RAB5B/RAB5C
the complex of MON1A/MON1B + CCZ1 -> RAB7A/RAB7B
PRKN -> MITF; TFEB; TFE3 (indirect effect)
FIS1 -> TBC1D15/TBC1D17
TBC1D15/TBC1D17 -> RAB7A/RAB7B

Genes
HRAS (101681355): GTPase HRas isoform X1 [K02833]
UBA52 (101673211): ubiquitin-60S ribosomal protein L40 [K02927]
101686900: ubiquitin-like [K02927]
RPS27A (101674222): ubiquitin-40S ribosomal protein S27a [K02977]
CSNK2A2 (101673634): casein kinase II subunit alpha' [K03097; EC 2.7.11.1]
CSNK2A1 (101684867): casein kinase II subunit alpha isoform X1 [K03097; EC 2.7.11.1]
CSNK2B (101680702): casein kinase II subunit beta isoform X1 [K03115]
TRAF2 (101691230): TNF receptor-associated factor 2 isoform X2 [K03173; EC 2.3.2.27]
EIF2S1 (101692556): eukaryotic translation initiation factor 2 subunit 1 [K03237]
ATF4 (101680524): cyclic AMP-dependent transcription factor ATF-4 [K04374]
101694124: cyclic AMP-dependent transcription factor ATF-4 [K04374]
MAPK8 (101672072): mitogen-activated protein kinase 8 isoform X1 [K04440; EC 2.7.11.24]
MAPK9 (101676423): mitogen-activated protein kinase 9 isoform X1 [K04440; EC 2.7.11.24]
MAPK10 (101681349): mitogen-activated protein kinase 10 isoform X1 [K04440; EC 2.7.11.24]
JUN (101680348): transcription factor AP-1 [K04448]
TP53 (101677794): cellular tumor antigen p53 [K04451]
SIAH1 (101679323): E3 ubiquitin-protein ligase SIAH1 isoform X1 [K04506; EC 2.3.2.27]
101685217: E3 ubiquitin-protein ligase SIAH1-like [K04506; EC 2.3.2.27]
PRKN (101689578): E3 ubiquitin-protein ligase parkin isoform X1 [K04556; EC 2.3.2.31]
BCL2L1 (101674297): bcl-2-like protein 1 [K04570]
SMURF2 (101678837): E3 ubiquitin-protein ligase SMURF2 [K04678; EC 2.3.2.26]
SMURF1 (101693549): E3 ubiquitin-protein ligase SMURF1 isoform X4 [K04678; EC 2.3.2.26]
SP1 (101686835): transcription factor Sp1 [K04684]
RELA (101680239): transcription factor p65 [K04735]
TBK1 (101676992): serine/threonine-protein kinase TBK1 [K05410; EC 2.7.11.10]
PINK1 (101682150): serine/threonine-protein kinase PINK1, mitochondrial [K05688; EC 2.7.11.1]
SRC (106003305): proto-oncogene tyrosine-protein kinase Src isoform X1 [K05704; EC 2.7.10.2]
MFN2 (101691353): mitofusin-2 isoform X1 [K06030; EC 3.6.5.-]
SAMM50 (101685069): sorting and assembly machinery component 50 homolog [K07277]
KRAS (101681333): GTPase KRas isoform X3 [K07827]
NRAS (101683038): GTPase NRas [K07828]
RRAS (101669888): ras-related protein R-Ras [K07829]
RRAS2 (101692433): ras-related protein R-Ras2 isoform X1 [K07830]
MRAS (101686122): ras-related protein M-Ras [K07831]
RHOT1 (101678635): mitochondrial Rho GTPase 1 [K07870; EC 3.6.5.-]
RHOT2 (101685872): mitochondrial Rho GTPase 2 [K07871; EC 3.6.5.-]
RAB5A (101684536): ras-related protein Rab-5A [K07887]
RAB5B (101674990): Ras-related protein Rab-5B [K07888]
RAB5C (101694461): Ras-related protein Rab-5C [K07889]
RAB7A (101686213): ras-related protein Rab-7a [K07897; EC 3.6.5.2]
RAB7B (101686468): ras-related protein Rab-7b isoform X1 [K07898]
HIF1A (101692645): hypoxia-inducible factor 1-alpha [K08268]
BECN1 (101680757): beclin-1 isoform X2 [K08334]
BECN2 (101684048): beclin-2 [K08334]
GABARAP (101675535): gamma-aminobutyric acid receptor-associated protein [K08341]
GABARAPL2 (101687795): gamma-aminobutyric acid receptor-associated protein-like 2 [K08341]
GABARAPL1 (101689809): gamma-aminobutyric acid receptor-associated protein-like 1 [K08341]
101673526: polyubiquitin-like [K08770]
101680590: polyubiquitin-B isoform X3 [K08770]
UBC (101687891): polyubiquitin-C [K08770]
EIF2AK3 (101689747): LOW QUALITY PROTEIN: eukaryotic translation initiation factor 2-alpha kinase 3 [K08860; EC 2.7.11.1]
TFE3 (101683773): transcription factor E3 isoform X1 [K09105]
FOXO3 (101684130): forkhead box protein O3 [K09408]
MITF (101682042): microphthalmia-associated transcription factor isoform X1 [K09455]
FKBP8 (101675238): peptidyl-prolyl cis-trans isomerase FKBP8 isoform X1 [K09574; EC 5.2.1.8]
MAP1LC3B (101675711): microtubule-associated proteins 1A/1B light chain 3B [K10435]
MAP1LC3A (101675872): microtubule-associated proteins 1A/1B light chain 3A [K10435]
HUWE1 (101670950): E3 ubiquitin-protein ligase HUWE1 isoform X1 [K10592; EC 2.3.2.26]
AMFR (101672768): E3 ubiquitin-protein ligase AMFR [K10636; EC 2.3.2.36]
MARCHF5 (101672589): E3 ubiquitin-protein ligase MARCH5 [K10660; EC 2.3.2.27]
TOMM40L (101678959): mitochondrial import receptor subunit TOM40B [K11518]
TOMM40 (101680015): mitochondrial import receptor subunit TOM40 homolog [K11518]
USP8 (101690088): ubiquitin carboxyl-terminal hydrolase 8 isoform X1 [K11839; EC 3.4.19.12]
USP30 (101678979): ubiquitin carboxyl-terminal hydrolase 30 isoform X1 [K11851; EC 3.4.19.12]
ARIH1 (101675026): E3 ubiquitin-protein ligase ARIH1 [K11968; EC 2.3.2.31]
NLRX1 (101670316): NLR family member X1 [K12653]
VCP (101692211): transitional endoplasmic reticulum ATPase isoform X1 [K13525]
SQSTM1 (101680892): sequestosome-1 [K14381]
BNIP3 (101679455): BCL2/adenovirus E1B 19 kDa protein-interacting protein 3 [K15464]
BNIP3L (101682969): BCL2/adenovirus E1B 19 kDa protein-interacting protein 3-like isoform X1 [K15465]
BCL2L13 (101684682): Bcl-2-like protein 13 [K15485]
TFEB (101693795): transcription factor EB [K15590]
PGAM5 (101672725): serine/threonine-protein phosphatase PGAM5, mitochondrial [K15637; EC 3.1.3.16]
MUL1 (101673426): mitochondrial ubiquitin ligase activator of NFKB 1 isoform X1 [K15688; EC 2.3.2.27]
OPA1 (101689366): dynamin-like 120 kDa protein, mitochondrial isoform X3 [K17079; EC 3.6.5.5]
PHB2 (101676461): prohibitin 2 [K17081]
E2F1 (101681681): transcription factor E2F1 isoform X1 [K17454]
TOMM70 (101688531): mitochondrial import receptor subunit TOM70 [K17768]
TOMM20 (101684805): mitochondrial import receptor subunit TOM20 homolog isoform X1 [K17770]
TOMM20L (101686967): TOMM20-like protein 1 [K17770]
MTX2 (101670904): metaxin [K17776]
MTX1 (101672617): metaxin [K17776]
MTX3 (101678725): metaxin [K17776]
ATG9A (101673117): autophagy-related protein 9A [K17907]
ATG9B (101677149): autophagy-related protein 9B [K17907]
FIS1 (101688689): mitochondrial fission 1 protein [K17969]
AMBRA1 (101680997): activating molecule in BECN1-regulated autophagy protein 1 isoform X1 [K17985]
FUNDC1 (101674907): FUN14 domain-containing protein 1 [K17986]
NBR1 (101673152): next to BRCA1 gene 1 protein isoform X1 [K17987]
TBC1D17 (101684192): TBC1 domain family member 17 [K19945]
OPTN (101684024): optineurin [K19946]
RABGEF1 (101693869): Rab5 GDP/GTP exchange factor [K20131]
TBC1D15 (101679353): TBC1 domain family member 15 [K20168]
MON1A (101678088): vacuolar fusion protein MON1 [K20195]
MON1B (101683064): vacuolar fusion protein MON1 [K20195]
USP15 (101686234): ubiquitin carboxyl-terminal hydrolase 15 isoform X1 [K21343; EC 3.4.19.12]
TAX1BP1 (101676350): tax1-binding protein 1 [K21347]
CALCOCO2 (101672281): calcium-binding and coiled-coil domain-containing protein 2 [K21348]
MFN1 (101685303): mitofusin-1 isoform X1 [K21356; EC 3.6.5.-]
ULK1 (101670633): serine/threonine-protein kinase ULK1 [K21357; EC 2.7.11.1]
CITED2 (101672841): Cbp/p300-interacting transactivator 2 [K21361]
CCZ1 (101693006): vacuolar fusion protein CCZ1, animal type [K27045]
